Teichoic acid biosynthesis in Megasphaera geminata F0357

Class: Cell wall biogenesis. Proteins placed by automatic annotation (unreviewed entries).

Member: N-acetylglucosaminyldiphosphoundecaprenol N-acetyl-beta-D-mannosaminyltransferase (EC 2.4.1.187). Genes: HMPREF0080_01800 (G9YJF1)
  UDP-N-acetyl-alpha-D-mannosamine + N-acetyl-alpha-D-glucosaminyl-di-trans,octa-cis-undecaprenyl diphosphate = N-acetyl-beta-D-mannosaminyl-(1->4)-N-acetyl-alpha-D-glucosaminyl di-trans,octa-cis-undecaprenyl diphosphate + UDP + H(+) [RHEA:16053]
